MapMan bin: Chromatin organisation > nucleosome remodeling > INO80 chromatin remodeling complex > component ARP5
Species: Lotus japonicus
Database: MapMan bin assignment (PLAZA 5.0)
Identifier: 12.4.3.2
Parent bin: Chromatin organisation > nucleosome remodeling > INO80 chromatin remodeling complex

Genes assigned to this bin (1):
- Lj6g0027283
